Organism: Pediculus humanus corporis. Proteins placed by automatic annotation (unreviewed entries).

Sub-pathway: phosphatidylglycerol from CDP-diacylglycerol
Step 1 of 2: CDP-diacylglycerol--glycerol-3-phosphate 1-phosphatidyltransferase (EC 2.7.8.5). Genes: 8239058 (E0VBB3)
  a CDP-1,2-diacyl-sn-glycerol + sn-glycerol 3-phosphate = a 1,2-diacyl-sn-glycero-3-phospho-(1'-sn-glycero-3'-phosphate) + CMP + H(+) [RHEA:12593]

Pathway: phosphatidylglycerol biosynthesis (phospholipid metabolism) in Pediculus humanus corporis.
